Pentose phosphate pathway in Cerasibacillus terrae

Class: Carbohydrate degradation. Proteins placed by automatic annotation (unreviewed entries).

Sub-pathway: D-glyceraldehyde 3-phosphate and beta-D-fructose 6-phosphate from D-ribose 5-phosphate and D-xylulose 5-phosphate (non-oxidative stage)
Step 2 of 3: transaldolase (EC 2.2.1.2). Genes: fsa (FHP05_04290, A0A5C8P029)
  D-sedoheptulose 7-phosphate + D-glyceraldehyde 3-phosphate = D-erythrose 4-phosphate + beta-D-fructose 6-phosphate [RHEA:17053]

Sub-pathway: D-ribulose 5-phosphate from D-glucose 6-phosphate (oxidative stage)
Step 1 of 3: glucose-6-phosphate dehydrogenase (NADP(+)) (EC 1.1.1.49); glucose-6-phosphate dehydrogenase [NAD(P)(+)] (EC 1.1.1.363). Genes: zwf (FHP05_04575, A0A5C8P070)
  D-glucose 6-phosphate + NADP(+) = 6-phospho-D-glucono-1,5-lactone + NADPH + H(+) [RHEA:15841]
Step 3 of 3: phosphogluconate dehydrogenase (NADP(+)-dependent, decarboxylating) (EC 1.1.1.44). Genes: gndA (FHP05_04560, A0A5C8NZF1)
  6-phospho-D-gluconate + NADP(+) = D-ribulose 5-phosphate + CO2 + NADPH [RHEA:10116]
